Streptococcus gallolyticus UCN34

Carbohydrate-active enzymes of this genome, by CAZy family (locus or protein name [GenBank protein]).
Taxonomy ID: 637909
Lineage: cellular organisms; Bacteria; Bacillati; Bacillota; Bacilli; Lactobacillales; Streptococcaceae; Streptococcus; Streptococcus gallolyticus; Streptococcus gallolyticus subsp. gallolyticus
Glycoside Hydrolases (GH) in 42 proteins; GlycosylTransferases (GT) in 24 proteins; Polysaccharide Lyases (PL) in 2 proteins; Carbohydrate Esterases (CE) in 2 proteins; Carbohydrate-Binding Modules (CBM) in 16 proteins

GH1 (11): GALLO_1217 [CBI13709.1]; GALLO_1049 [CBI13541.1]; GALLO_0155 [CBI12647.1]; GALLO_0186 [CBI12678.1]; GALLO_0406 [CBI12898.1]; GALLO_0917 [CBI13409.1]; GALLO_1003 [CBI13495.1]; GALLO_1022 [CBI13514.1]; GALLO_1201 [CBI13693.1]; GALLO_1619 [CBI14110.1]; GALLO_1851 [CBI14342.1]
GH3 (2): GALLO_1596 [CBI14087.1]; GALLO_1597 [CBI14088.1]
GH5+CBM65 (1): GALLO_0330 [CBI12822.1]
GH13 (4): GALLO_0195 [CBI12687.1]; GALLO_0196 [CBI12688.1]; GALLO_1043 [CBI13535.1]; GALLO_2174 [CBI14665.1]
GH13+CBM20 (1): GALLO_0757 [CBI13249.1]
GH13+CBM26+CBM26 (1): GALLO_1632 (AmyE) [CBI14123.1]
GH23 (2): GALLO_1040 [CBI13532.1]; GALLO_1690 [CBI14181.1]
GH25 (2): GALLO_1368 [CBI13860.1]; GALLO_1518 [CBI14009.1]
GH32 (1): GALLO_1893 [CBI14384.1]
GH36 (2): GALLO_0167 [CBI12659.1]; GALLO_0191 [CBI12683.1]
GH38 (1): GALLO_0961 [CBI13453.1]
GH53+CBM61 (1): GALLO_0189 [CBI12681.1]
GH70 (2): GALLO_1055 (GtfA) [CBI13547.1]; GALLO_1057 (GtfB) [CBI13549.1]
GH73 (3): GALLO_0240 [CBI12732.1]; GALLO_0740 [CBI13232.1]; GALLO_1307 [CBI13799.1]
GH77 (1): GALLO_1397 [CBI13889.1]
GH170 (1): GALLO_1208 [CBI13700.1]
GT1 (1): GALLO_1053 [CBI13545.1]
GT2 (7): GALLO_1379 [CBI13871.1]; GALLO_1371 [CBI13863.1]; GALLO_0366 [CBI12858.1]; GALLO_0951 (CpsI) [CBI13443.1]; GALLO_1116 [CBI13608.1]; GALLO_0365 [CBI12857.1]; GALLO_1376 [CBI13868.1]
GT4 (5): GALLO_1580 [CBI14071.1]; GALLO_1581 [CBI14072.1]; GALLO_1380 [CBI13872.1]; GALLO_0723 [CBI13215.1]; GALLO_0949 (CpsF) [CBI13441.1]
GT5 (1): GALLO_0785 [CBI13277.1]
GT8 (1): GALLO_1008 [CBI13500.1]
GT28 (1): GALLO_0600 (MurG) [CBI13092.1]
GT35 (2): GALLO_0786 [CBI13278.1]; GALLO_1396 [CBI13888.1]
GT51 (3): GALLO_0130 (PbpF) [CBI12622.1]; GALLO_0479 (PonA) [CBI12971.1]; GALLO_0083 [CBI12575.1]
GT119 (2): GALLO_1514 (FtsW) [CBI14005.1]; GALLO_1478 [CBI13969.1]
GT125 (1): GALLO_0653 [CBI13145.1]
CE7 (1): GALLO_0171 [CBI12663.1]
CE9 (1): GALLO_0390 (NagA) [CBI12882.1]
CBM13+GH5 (1): GALLO_0162 [CBI12654.1]
CBM34+GH13 (1): GALLO_0753 [CBI13245.1]
CBM41+CBM41+GH13+CBM41+CBM41+CBM48+GH13 (1): GALLO_1462 [CBI13953.1]
CBM41+CBM48+GH13 (1): GALLO_0781 [CBI13273.1]
CBM48+GH13 (1): GALLO_0782 [CBI13274.1]
CBM50 (1): GALLO_2244 [CBI14735.1]
CBM66+GH32+CBM66 (1): GALLO_0112 [CBI12604.1]
CBM107+CBM13+PL9 (1): GALLO_1577 [CBI14068.1]
CBM107+PL9 (1): GALLO_1578 [CBI14069.1]